Starch and sucrose metabolism in Chryseobacterium taklimakanense
Subsystem of 536441.7 (emmamglass/ProbioticsAndWomensHealth), a genome-scale metabolic model of Chryseobacterium taklimakanense. It holds 10 reactions and 16 genes.
The model file names no subsystems; reactions are grouped by the subsystem or pathway that their identifiers have in BiGG, VMH, KEGG or MetaCyc, so a group may be only a fragment of its pathway.
Identifiers like theu:HPC62_18380 are KEGG genes, often of other species, which seem to stand in for this genome's matching genes.

1. 1,4-alpha-D-Glucan:orthophosphate alpha-D-glucosyltransferase (rxn31426_c), EC 2.4.1.1
   Glucose-1-phosphate + Amylose <=> Starch + Phosphate  (cytosol)
   Genes: theu:HPC62_18380 or ctak:4412677_01246 or pfu:PF1108 or ctak:4412677_02386

2. Beta-Fructofuranosidase (rxn30018_c), EC 3.2.1.26
   6-Phosphosucrose + H2O <=> D-glucose-6-phosphate + D-Fructose  (cytosol)
   Genes: chrs:EAG08_00685

3. R06088 (rxn28256_c), EC 3.2.1.20, 3.2.1.26, 3.2.1.48
   Sucrose + H2O <=> FRUCTOSE + ALPHA-D-GLUCOSE  (cytosol)
   Genes: chrs:EAG08_00685 or lan:Lacal_0669

4. maltose glucohydrolase (rxn32595_c), EC 3.2.1.20
   Maltose + H2O <=> 2 ALPHA-D-GLUCOSE  (cytosol)
   Genes: lan:Lacal_0669

5. Hexokinase (rxn38344_c), EC 2.7.1.1, 2.7.1.4
   ATP + FRUCTOSE <=> ADP + H+ + 6-O-phosphonato-beta-D-fructofuranose  (cytosol)
   Genes: chrs:EAG08_00680

6. D-Glucoside glucohydrolase (rxn06403_c), EC 3.2.1.21
   D-Glucoside + H2O <=> ROH + D-Glucose  (cytosol)
   Genes: chrz:CO230_01280 or ctak:4412677_00771 or pary:A4V02_09075 or lxy:O159_27230 or bis:DXK01_002960

7. Cellobiose Glucohydrolase (rxn33580_c), EC 3.2.1.21
   CELB + H2O <=> 2 beta-D-Glucose  (cytosol)
   Genes: chrz:CO230_01280 or ctak:4412677_00771 or pary:A4V02_09075 or lxy:O159_27230 or bis:DXK01_002960

8. UDP glucuronic epimerase (rxn38824_c), EC 5.1.3.6
   UDPglucuronate <=> UDPgalacturonate  (cytosol)
   Genes: ctak:4412677_01667 or deo:CAY53_10930

9. Adenosine Diphosphate Glucose Pyrophosphorylase (rxn19776_c), EC 2.7.7.27
   ATP + Glucose-1-phosphate => ADPglucose + PPi  (cytosol)
   Genes: ctak:4412677_00590

10. beta-D-Glucose 1-phosphate 1,6-phosphomutase (rxn01967_c), EC 5.4.2.6
   beta-D-Glucose 1-phosphate <=> beta-D-Glucose 6-phosphate  (cytosol)
   Genes: ctak:4412677_02276

Genes: theu:HPC62_18380, ctak:4412677_01246, pfu:PF1108, ctak:4412677_02386, chrs:EAG08_00685, lan:Lacal_0669, chrs:EAG08_00680, chrz:CO230_01280, ctak:4412677_00771, pary:A4V02_09075, lxy:O159_27230, bis:DXK01_002960, ctak:4412677_01667, deo:CAY53_10930, ctak:4412677_00590, ctak:4412677_02276